EMBL GEMs Legionella jordanis BL 540: Murein Recycling
Organism: Legionella jordanis BL 540
23 reactions and 17 genes.
The model file names no subsystems; reactions are grouped by the subsystem or pathway that their identifiers have in BiGG, VMH, KEGG or MetaCyc, so a group may be only a fragment of its pathway.

1. Murein D,D-endopeptidase (murein5px4p) (periplasm) (MDDEP3pp)
   H2O + Two disacharide linked murein units, pentapeptide crosslinked tetrapeptide (A2pm->D-ala) (middle of chain) -> Two linked disacharide pentapeptide and tetrapeptide murein units (uncrosslinked, middle of chain)  (periplasm)
   Genes: WP_058470064.1 or WP_058471908.1

2. Murein D,D-endopeptidase (murein4px4px4p) (periplasm) (MDDEP4pp)
   H2O + Three disacharide linked murein units (tetrapeptide crosslinked tetrapeptide (A2pm->D-ala) & tetrapeptide corsslinked tetrapeptide (A2pm->D-ala)) (middle of chain) -> Three disacharide linked murein units (tetrapeptide crosslinked tetrapeptide (A2pm->D-ala), one uncrosslinked tetrapaptide) (middle of chain)  (periplasm)
   Genes: WP_058470064.1 or WP_058471908.1

3. Murein lytic transglycosylase (murein4px4p4p) (periplasm) (MLTGY4pp)
   Three disacharide linked murein units (tetrapeptide crosslinked tetrapeptide (A2pm->D-ala), one uncrosslinked tetrapaptide) (middle of chain) -> N-Acetyl-D-glucosamine(anhydrous)N-Acetylmuramyl-tetrapeptide + Two disacharide linked murein units, tetrapeptide corsslinked tetrapeptide (A2pm->D-ala) (middle of chain)  (periplasm)
   Genes: WP_058469814.1 or WP_058470083.1 or WP_058470843.1 or WP_058472097.1

4. N-Acetyl-D-glucosamine(anhydrous)N-Acetylmuramyl-tetrapeptide amidase (periplasm) (AGM4PApp)
   N-Acetyl-D-glucosamine(anhydrous)N-Acetylmuramyl-tetrapeptide + H2O -> L-alanine-D-glutamate-meso-2,6-diaminoheptanedioate-D-alanine + N-Acetyl-D-glucosamine(anhydrous)N-Acetylmuramic acid  (periplasm)
   Genes: WP_058471275.1

5. Tetrapeptide (LalaDgluMdapDala) transport via ABC system (periplasm) (4PEPTabcpp)
   ATP [cytosol] + H2O [cytosol] + L-alanine-D-glutamate-meso-2,6-diaminoheptanedioate-D-alanine [periplasm] -> L-alanine-D-glutamate-meso-2,6-diaminoheptanedioate-D-alanine [cytosol] + ADP [cytosol] + H+ [cytosol] + Phosphate [cytosol]

6. Tetrapeptide L,D-carboxypeptidase (4PCP)
   L-alanine-D-glutamate-meso-2,6-diaminoheptanedioate-D-alanine + H2O -> L-alanine-D-glutamate-meso-2,6-diaminoheptanedioate + D-Alanine  (cytosol)
   Genes: WP_058469695.1

7. UDP-N-acetylmuramate:L-alanyl-gamma-D-glutamyl-meso-diaminopimelate ligase (UM3PL)
   L-alanine-D-glutamate-meso-2,6-diaminoheptanedioate + ATP + UDP-N-acetylmuramate -> ADP + H+ + Phosphate + UDP-N-acetylmuramoyl-L-alanyl-D-gamma-glutamyl-meso-2,6-diaminopimelate  (cytosol)
   Genes: WP_058470314.1

8. UDP-N-acetylmuramate:L-alanyl-gamma-D-glutamyl-meso-diaminopimelate-D-alanine ligase (UM4PL)
   L-alanine-D-glutamate-meso-2,6-diaminoheptanedioate-D-alanine + ATP + UDP-N-acetylmuramate -> ADP + H+ + Phosphate + UDP-N-acetylmuramoyl-L-alanyl-D-gamma-glutamyl-meso-2,6-diaminopimelate-D-alanine  (cytosol)
   Genes: WP_058470314.1

9. UDP-N-acetylmuramoyl-L-alanyl-D-gamma-glutamyl-meso-2,6-diaminopimelate-D-alanine L,D-carboxypeptidase (UM4PCP)
   H2O + UDP-N-acetylmuramoyl-L-alanyl-D-gamma-glutamyl-meso-2,6-diaminopimelate-D-alanine -> D-Alanine + UDP-N-acetylmuramoyl-L-alanyl-D-gamma-glutamyl-meso-2,6-diaminopimelate  (cytosol)
   Genes: WP_058469695.1

10. GlcNAc-anhMurNAc transport in via proton symport (periplasm) (AGMt2pp)
   N-Acetyl-D-glucosamine(anhydrous)N-Acetylmuramic acid [periplasm] + H+ [periplasm] -> N-Acetyl-D-glucosamine(anhydrous)N-Acetylmuramic acid [cytosol] + H+ [cytosol]
   Genes: WP_058469745.1

11. N-Acetyl-D-glucosamine(anhydrous)N-Acetylmuramyl beta -1,4-N-acetylglucosaminidase (AGMH)
   N-Acetyl-D-glucosamine(anhydrous)N-Acetylmuramic acid + H2O -> N-Acetyl-D-glucosamine + 1,6-anhydrous-N-Acetylmuramate  (cytosol)

12. N-acetylglucosamine kinase (ACGAMK), EC 2.7.1.59
   N-Acetyl-D-glucosamine + ATP -> N-Acetyl-D-glucosamine 6-phosphate + ADP + H+  (cytosol)

13. 1,6-anhydrous-N-Acetylmuramate kinase (ANHMK)
   1,6-anhydrous-N-Acetylmuramate + ATP + H2O -> N-acetylmuramate 6-phosphate + ADP + H+  (cytosol)
   Genes: WP_082647122.1

14. GlcNAc-anhMurNAc tetrapeptide transport in via proton symport (periplasm) (AGM4Pt2pp)
   N-Acetyl-D-glucosamine(anhydrous)N-Acetylmuramyl-tetrapeptide [periplasm] + H+ [periplasm] -> N-Acetyl-D-glucosamine(anhydrous)N-Acetylmuramyl-tetrapeptide [cytosol] + H+ [cytosol]
   Genes: WP_058469745.1

15. N-Acetyl-D-glucosamine(anhydrous)N-Acetylmuramyl-tetrapeptide L,D-carboxypeptidase (AGM4PCP)
   N-Acetyl-D-glucosamine(anhydrous)N-Acetylmuramyl-tetrapeptide + H2O -> D-Alanine + N-Acetyl-D-glucosamine(anhydrous)N-Acetylmuramyl-tripeptide  (cytosol)
   Genes: WP_058469695.1

16. N-Acetyl-D-glucosamine(anhydrous)N-Acetylmuramyl-tripeptide amidase (AGM3PA)
   N-Acetyl-D-glucosamine(anhydrous)N-Acetylmuramyl-tripeptide + H2O -> L-alanine-D-glutamate-meso-2,6-diaminoheptanedioate + N-Acetyl-D-glucosamine(anhydrous)N-Acetylmuramic acid  (cytosol)

17. Murein D,D-endopeptidase (murein4px4p) (periplasm) (MDDEP1pp)
   H2O + Two disacharide linked murein units, tetrapeptide corsslinked tetrapeptide (A2pm->D-ala) (middle of chain) -> Two linked disacharide tetrapeptide murein units (uncrosslinked, middle of chain)  (periplasm)
   Genes: WP_058470064.1 or WP_058471908.1

18. Murein lytic transglycosylase (murein4p4p) (periplasm) (MLTGY1pp)
   Two linked disacharide tetrapeptide murein units (uncrosslinked, middle of chain) -> 2 N-Acetyl-D-glucosamine(anhydrous)N-Acetylmuramyl-tetrapeptide  (periplasm)
   Genes: WP_058469814.1 or WP_058470083.1 or WP_058470843.1 or WP_058472097.1

19. Murein L,D-endopeptidase (murein5px3p) (periplasm) (MLDEP2pp)
   H2O + Two disacharide linked murein units, pentapeptide corsslinked tripeptide (A2pm->A2pm) (middle of chain) -> Two linked disacharide pentapeptide and tripeptide murein units (uncrosslinked, middle of chain)  (periplasm)
   Genes: WP_058470310.1 or WP_058470670.1 or WP_058471105.1 or WP_058471256.1 or WP_058472146.1 or WP_082647151.1

20. Murein lytic transglycosylase (murein4p3p) (periplasm) (MLTGY2pp)
   Two linked disacharide tetrapeptide and tripeptide murein units (uncrosslinked, middle of chain) -> N-Acetyl-D-glucosamine(anhydrous)N-Acetylmuramyl-tripeptide + N-Acetyl-D-glucosamine(anhydrous)N-Acetylmuramyl-tetrapeptide  (periplasm)
   Genes: WP_058469814.1 or WP_058470083.1 or WP_058470843.1 or WP_058472097.1

21. N-Acetyl-D-glucosamine(anhydrous)N-Acetylmuramyl-tripeptide amidase (periplasm) (AGM3PApp)
   N-Acetyl-D-glucosamine(anhydrous)N-Acetylmuramyl-tripeptide + H2O -> L-alanine-D-glutamate-meso-2,6-diaminoheptanedioate + N-Acetyl-D-glucosamine(anhydrous)N-Acetylmuramic acid  (periplasm)
   Genes: WP_058471275.1

22. GlcNAc-anhMurNAc tripeptide transport in via proton symport (periplasm) (AGM3Pt2pp)
   N-Acetyl-D-glucosamine(anhydrous)N-Acetylmuramyl-tripeptide [periplasm] + H+ [periplasm] -> N-Acetyl-D-glucosamine(anhydrous)N-Acetylmuramyl-tripeptide [cytosol] + H+ [cytosol]
   Genes: WP_058469745.1

23. Murein lytic transglycosylase (murein3p3p) (periplasm) (MLTGY3pp)
   Two linked disacharide tripeptide murein units (uncrosslinked, middle of chain) -> 2 N-Acetyl-D-glucosamine(anhydrous)N-Acetylmuramyl-tripeptide  (periplasm)
   Genes: WP_058469814.1 or WP_058470083.1 or WP_058470843.1 or WP_058472097.1

Genes: WP_058469695.1, WP_058471275.1, WP_058469745.1, WP_082647122.1, WP_058470064.1, WP_058471908.1, WP_058470310.1, WP_058470670.1, WP_058471105.1, WP_058471256.1, WP_058472146.1, WP_082647151.1, WP_058469814.1, WP_058470083.1, WP_058470843.1, WP_058472097.1, WP_058470314.1